# Protein biosynthesis > ribosome biogenesis > small ribosomal subunit (SSU) > SSU processome

Organism: Micromonas commoda
Source: MapMan bin assignment (PLAZA 5.0)

Protein biosynthesis > ribosome biogenesis > small ribosomal subunit (SSU) > SSU processome > pre-40S ribosomal subunit nuclear assembly (23):
- MCO04G295
- MCO13G646
- MCO16G091
- MCO12G069
- MCO10G249
- MCO01G264
- MCO16G452
- MCO01G148
- MCO13G450
- MCO15G114
- MCO13G254
- MCO12G368
- MCO16G699
- MCO08G220
- MCO13G364
- MCO12G196
- MCO01G452
- MCO04G094
- MCO01G363
- MCO15G200
- MCO03G098
- MCO13G313
- MCO01G137

Protein biosynthesis > ribosome biogenesis > small ribosomal subunit (SSU) > SSU processome > pre-40S ribosomal subunit nuclear export (3):
- MCO11G345
- MCO09G317
- MCO13G429

Identifier: 17.1.3.2
Parent bin: Protein biosynthesis > ribosome biogenesis > small ribosomal subunit (SSU)
Child terms with annotated genes: Protein biosynthesis > ribosome biogenesis > small ribosomal subunit (SSU) > SSU processome > pre-40S ribosomal subunit nuclear assembly (23); Protein biosynthesis > ribosome biogenesis > small ribosomal subunit (SSU) > SSU processome > pre-40S ribosomal subunit nuclear export (3)
